Organism: Homo sapiens

Components:
- CUX2 (Homeobox protein cut-like 2, UniProt O14529)
- PDX1 (Pancreas/duodenum homeobox protein 1, UniProt P52945)
- NAV3 (Neuron navigator 3, UniProt Q8IVL0)

hu.MAP: huMAP3_14679.1
Evidence: machine learning method evidence used in automatic assertion (ECO:0008004)

Complex: Predicted complex CUX2-NAV3-PDX1
Complex Portal accession: CPX-19916